A KEGG organism pathway
Organism: Fusobacterium mortiferum (Prokaryotes > Bacteria > Fusobacteriota > Fusobacterium)
The steps and any description are KEGG's general ones. This genome's genes are matched to them by orthology.

Genes:
  rpoD (C4N19_01840): RNA polymerase sigma factor RpoD [K03086]
  rpoN (C4N19_12550): RNA polymerase sigma-54 factor [K03092]

The pathway described above: Flagellar assembly - Fusobacterium mortiferum
KEGG pathway fmo02040
Class: Cellular Processes > Cell motility
